Pyruvate metabolism in Caldilinea aerophila DSM 14535 NBRC 104270
Subsystem of EMBL GEMs Caldilinea aerophila DSM 14535 NBRC 104270, a genome-scale metabolic model of Caldilinea aerophila DSM 14535 NBRC 104270. It holds 9 reactions and 9 genes.
The model file names no subsystems; reactions are grouped by the subsystem or pathway that their identifiers have in BiGG, VMH, KEGG or MetaCyc, so a group may be only a fragment of its pathway.

1. Acetate kinase (ACKr), EC 2.7.2.15
   Acetate + ATP ⇌ Acetyl phosphate + ADP  (cytosol)

2. Acetyl-CoA synthetase (ACS), EC 6.2.1.1
   Acetate + ATP + CoA → Acetyl-CoA + AMP + Diphosphate  (cytosol)
   Genes: WP_014432293.1 or WP_014433194.1 or WP_014433771.1

3. Acetaldehyde dehydrogenase (acetylating) (ACALD), EC 1.2.1.10
   Acetaldehyde + CoA + NAD+ ⇌ Acetyl-CoA + H+ + NADH  (cytosol)
   Genes: WP_044276773.1

4. Aldose reductase (acetol) (ALR3)
   Acetol + H+ + NADPH → (S)-Propane-1,2-diol + NADP+  (cytosol)

5. D-Lactaldehyde NAD+ oxidoreductase (glutathione-formylating) (LALDO)
   Reduced glutathione + D-Lactaldehyde + NAD+ ⇌ H+ + (R)-S-Lactoylglutathione + NADH  (cytosol)
   Genes: WP_052317515.1

6. Pyruvate synthase (POR5)
   CoA + 2 Flavodoxin semi oxidized + Pyruvate → Acetyl-CoA + CO2 + 2 Flavodoxin reduced + H+  (cytosol)
   Genes: WP_014434954.1

7. Pyruvate decarboxylase (PYRDC), EC 4.1.1.1
   H+ + Pyruvate → Acetaldehyde + CO2  (cytosol)
   Genes: WP_014434937.1 or WP_052317515.1

8. Alcohol dehydrogenase  reverse rxn  acetaldehyde   ethanol (ALCD2ir), EC 1.1.1.71
   Acetaldehyde + H+ + NADH → Ethanol + NAD+  (cytosol)
   Genes: WP_014433958.1 or WP_014434993.1

9. Alcohol dehydrogenase (ethanol) (ALCD2x), EC 1.1.1.71
   Ethanol + NAD+ ⇌ Acetaldehyde + H+ + NADH  (cytosol)
   Genes: WP_014433958.1 or WP_014434993.1 or WP_052317515.1